EMBL GEMs Brochothrix campestris FSL F6 1037: Starch and sucrose metabolism
Organism: Brochothrix campestris FSL F6 1037
4 reactions and 5 genes.
The model file names no subsystems; reactions are grouped by the subsystem or pathway that their identifiers have in BiGG, VMH, KEGG or MetaCyc, so a group may be only a fragment of its pathway.

reaction | equation | compartment | EC | gene rule | PMID
BGLA: Beta-glucosidase | H2O + Cellobiose -> 2 D-Glucose | cytosol | 3.2.1.74 | WP_035312858.1 | -
BGLK: Beta-glucoside kinase | ATP + H2O + Cellobiose -> ADP + D-Glucose 6-phosphate + D-Glucose + H+ | cytosol | - | WP_035314922.1 | -
MALT: Alpha glucosidase | H2O + Maltose -> 2 D-Glucose | cytosol | 3.2.1.20 | WP_035314807.1 or WP_051456786.1 | -
MPL: Maltose phosphorylase | Maltose + Phosphate -> D-Glucose + Beta D Glucose 1 phosphate | cytosol | 2.4.1.8 | WP_035314804.1 | -